A KEGG organism pathway
Organism: Clostridium tyrobutyricum (Prokaryotes > Bacteria > Clostridia > Clostridium)
Derived from the reference map by orthology, which does not show that the pathway is active here.

Reactions
D-Glucose 1-phosphate => dTDP-glucose. dTTP + D-Glucose 1-phosphate <=> Diphosphate + dTDP-glucose (R02328, EC 2.7.7.24). Catalysed by glucose-1-phosphate thymidylyltransferase: spsI (CTK_C04790).
dTDP-glucose => dTDP-4-oxo-6-deoxy-D-glucose. dTDP-glucose <=> dTDP-4-oxo-6-deoxy-D-glucose + H2O (R06513, EC 4.2.1.46). Catalysed by dTDP-glucose 4,6-dehydratase: spsJ (CTK_C04780).

Name of this pathway: Acarbose and validamycin biosynthesis - Clostridium tyrobutyricum
KEGG pathway ctyk00525
Class: Metabolism > Biosynthesis of other secondary metabolites
